EMBL GEMs Mycobacterium minnesotense DSM 45633: Transport
Organism: Mycobacterium minnesotense DSM 45633
58 reactions and 33 genes.
The model file names no subsystems; reactions are grouped by the subsystem or pathway that their identifiers have in BiGG, VMH, KEGG or MetaCyc, so a group may be only a fragment of its pathway.

reaction | equation | compartment | EC | gene rule | PMID
2PGLYCt6: 2 Phosphoglycolate transport inout via proton symport | H+ [extracellular space] + 2-Phosphoglycolate [extracellular space] <=> 2-Phosphoglycolate [cytosol] + H+ [cytosol] | several | - | - | -
4HTHRtex: 4-hydroxy-L-threonine transport | 4-Hydroxy-L-threonine [extracellular space] <=> 4-Hydroxy-L-threonine [periplasm] | several | - | - | -
ABTt_1: L arabinitol transport via passive diffusion | L Arabinitol [extracellular space] <=> L Arabinitol [cytosol] | several | - | - | -
ACYSBMNt | Acetyl-cystine-bimane [cytosol] <=> Acetyl-cystine-bimane [extracellular space] | several | - | - | -
ASNt2r: L asparagine reversible transport via proton symport | L-Asparagine [extracellular space] + H+ [extracellular space] <=> L-Asparagine [cytosol] + H+ [cytosol] | several | - | WP_083022550.1 | -
BMNt | Bimane [cytosol] <=> Bimane [extracellular space] | several | - | - | -
BUTSabc: Butanesulfonate transport via ABC system | ATP [cytosol] + H2O [cytosol] + Butanesulfonate [extracellular space] => ADP [cytosol] + H+ [cytosol] + Phosphate [cytosol] + Butanesulfonate [cytosol] | several | - | - | -
CD2abc1: Cadmium transport out via ABC system | ATP [cytosol] + Cadmium [cytosol] + H2O [cytosol] => ADP [cytosol] + H+ [cytosol] + Phosphate [cytosol] + Cadmium [extracellular space] | several | 3.6.3.46 | WP_083023781.1 | -
CD2t4: Cadminum transport out via antiport | Cadmium [cytosol] + H+ [extracellular space] + Potassium [extracellular space] => H+ [cytosol] + Potassium [cytosol] + Cadmium [extracellular space] | several | - | WP_083025135.1 | -
CHOLSabc_1: Choline sulfate transport in via ABC system | ATP [cytosol] + H2O [cytosol] + Choline sulfate [extracellular space] => ADP [cytosol] + H+ [cytosol] + Phosphate [cytosol] + Choline sulfate [cytosol] | several | - | - | -
COBALTt5: Cobalt (Co+2) transport via diffusion (extracellular to cytoplasm) | Co2+ [cytosol] <=> Co2+ [extracellular space] | several | - | WP_083027890.1 | -
DSERt2: D-serine transport via proton symport | H+ [extracellular space] + D-Serine [extracellular space] <=> H+ [cytosol] + D-Serine [cytosol] | several | - | - | -
ETHSabc: Ethanesulfonate transport via ABC system | ATP [cytosol] + H2O [cytosol] + Ethanesulfonate [extracellular space] => ADP [cytosol] + H+ [cytosol] + Phosphate [cytosol] + Ethanesulfonate [cytosol] | several | - | - | -
FE2abc: Iron (II) transport via ABC system | ATP [cytosol] + H2O [cytosol] + Fe2+ [extracellular space] => ADP [cytosol] + Fe2+ [cytosol] + H+ [cytosol] + Phosphate [cytosol] | several | - | WP_083022258.1 or WP_083024631.1 or (WP_083022339.1 and WP_083022340.1) | -
FE3abc: Iron (III) transport via ABC system | ATP [cytosol] + H2O [cytosol] + Fe3+ [extracellular space] => ADP [cytosol] + Fe3+ [cytosol] + H+ [cytosol] + Phosphate [cytosol] | several | 3.6.3.30 | WP_083022339.1 and WP_083022340.1 | -
FOLt: Folate transport via proton simport | H+ [extracellular space] + Folate [extracellular space] <=> H+ [cytosol] + Folate [cytosol] | several | - | - | -
GALt2: D galactose transport in via proton symport | D-Galactose [extracellular space] + H+ [extracellular space] => D-Galactose [cytosol] + H+ [cytosol] | several | - | WP_083023635.1 | -
GLCabc: D-glucose transport via ABC system | ATP [cytosol] + H2O [cytosol] + D-Glucose [extracellular space] => ADP [cytosol] + D-Glucose [cytosol] + H+ [cytosol] + Phosphate [cytosol] | several | 3.6.3.17 | WP_083027891.1 and WP_083027892.1 and WP_083027893.1 | -
GLCNt2r: D-gluconate transport via proton symport, reversible | D-Gluconate [extracellular space] + H+ [extracellular space] <=> D-Gluconate [cytosol] + H+ [cytosol] | several | - | - | -
GLCURt2r: D-glucuronate transport via proton symport, reversible | D-Glucuronate [extracellular space] + H+ [extracellular space] <=> D-Glucuronate [cytosol] + H+ [cytosol] | several | - | - | -
GLUabc: L-glutamate transport via ABC system | ATP [cytosol] + H2O [cytosol] + L-Glutamate [extracellular space] => ADP [cytosol] + L-Glutamate [cytosol] + H+ [cytosol] + Phosphate [cytosol] | several | 3.6.3.21 | WP_083027412.1 and WP_083027416.1 | -
GLYBt2r: Glycine betaine transport via proton symport, reversible | Glycine betaine [extracellular space] + H+ [extracellular space] <=> Glycine betaine [cytosol] + H+ [cytosol] | several | - | - | -
H2CO3TP | Carbonic acid [extracellular space] <=> Carbonic acid [cytosol] | several | - | - | -
HEXSabc: Hexanesulfonate transport via ABC system | ATP [cytosol] + H2O [cytosol] + Hexanesulfonate [extracellular space] => ADP [cytosol] + H+ [cytosol] + Phosphate [cytosol] + Hexanesulfonate [cytosol] | several | - | - | -
HPACt2r: Ydroxyphenylacetate transport in via proton symporter | H+ [extracellular space] + 4-Hydroxyphenylacetate [extracellular space] <=> H+ [cytosol] + 4-Hydroxyphenylacetate [cytosol] | several | - | WP_083027025.1 | -
ID3ACALDt: Indoleacetaldehyde transport  extracellular | Indole 3 acetaldehyde [cytosol] <=> Indole 3 acetaldehyde [extracellular space] | several | - | - | -
ISTNTabc: Isethionate transport via ABC system | ATP [cytosol] + H2O [cytosol] + Isethionate [extracellular space] => ADP [cytosol] + H+ [cytosol] + Phosphate [cytosol] + Isethionate [cytosol] | several | - | - | -
Kabc: Potassium ABC transporter | ATP [cytosol] + H2O [cytosol] + Potassium [extracellular space] => ADP [cytosol] + H+ [cytosol] + Potassium [cytosol] + Phosphate [cytosol] | several | 3.6.3.12 | WP_083025682.1 and WP_083025685.1 and WP_083025687.1 | -
LCTSabc: Lactose transport via ABC system (import) | ATP [cytosol] + H2O [cytosol] + Lactose [extracellular space] => ADP [cytosol] + H+ [cytosol] + Lactose [cytosol] + Phosphate [cytosol] | several | - | WP_083022389.1 and WP_083022390.1 and WP_083022391.1 | -
LEUt2r: L leucine reversible transport via proton symport | H+ [extracellular space] + L-Leucine [extracellular space] <=> H+ [cytosol] + L-Leucine [cytosol] | several | - | - | -
L_LACt3: L LACt3 | L-Lactate [cytosol] + H+ [extracellular space] => H+ [cytosol] + L-Lactate [extracellular space] | several | - | WP_083027938.1 | -
MALTabc: Maltose transport via ABC system | ATP [cytosol] + H2O [cytosol] + Maltose [extracellular space] => ADP [cytosol] + H+ [cytosol] + Maltose [cytosol] + Phosphate [cytosol] | several | 3.6.3.19 | WP_083027891.1 and WP_083027892.1 and WP_083027893.1 | -
MALTHPabc | ATP [cytosol] + H2O [cytosol] + Maltoheptaose [extracellular space] => ADP [cytosol] + H+ [cytosol] + Maltoheptaose [cytosol] + Phosphate [cytosol] | several | - | WP_083027891.1 and WP_083027892.1 and WP_083027893.1 | -
MAN1Pt6: MAN1P transport inout via proton symport | H+ [extracellular space] + D-Mannose 1-phosphate [extracellular space] <=> H+ [cytosol] + D-Mannose 1-phosphate [cytosol] | several | - | - | -
MAN6Pt6: MAN6P transport inout via proton symport | H+ [extracellular space] + D-Mannose 6-phosphate [extracellular space] <=> H+ [cytosol] + D-Mannose 6-phosphate [cytosol] | several | - | - | -
MGt5: Magnesium transport in/out via permease (no H+) | Magnesium [extracellular space] => Magnesium [cytosol] | several | - | WP_083027890.1 or WP_083028020.1 | -
MNt2: Manganese transport in via proton symport | H+ [extracellular space] + Mn2+ [extracellular space] => H+ [cytosol] + Mn2+ [cytosol] | several | - | WP_083026907.1 | -
NAt3_2: Sodium proton antiporter (H:NA is 2) | Sodium [cytosol] + 2 H+ [extracellular space] => 2 H+ [cytosol] + Sodium [extracellular space] | several | - | WP_083023959.1 | -
NIabc: Nickel transport via ABC system | ATP [cytosol] + H2O [cytosol] + Nickel [extracellular space] => ADP [cytosol] + H+ [cytosol] + Nickel [cytosol] + Phosphate [cytosol] | several | 3.6.3.24 | - | -
OAO5t3pp: O-antigen unit (O5) translocase | H+ [periplasm] + Undecaprenyl diphosphate galactose-rhamnose-mannose-abequose-acetyl [cytosol] => H+ [cytosol] + Undecaprenyl diphosphate galactose-rhamnose-mannose-abequose-acetyl [periplasm] | several | - | - | -
OAO5t3ex: O-antigen unit (O5) translocase | Undecaprenyl diphosphate galactose-rhamnose-mannose-abequose-acetyl [periplasm] => Undecaprenyl diphosphate galactose-rhamnose-mannose-abequose-acetyl [extracellular space] | several | - | - | -
PDIMAT: Pdima translocase | Phthiocerol dimycocerosate A (Mtb) [cytosol] => Phthiocerol dimycocerosate A (Mtb) [extracellular space] | several | - | WP_083024743.1 | -
PIabc: Phosphate transport via ABC system | ATP [cytosol] + H2O [cytosol] + Phosphate [extracellular space] => ADP [cytosol] + H+ [cytosol] + 2 Phosphate [cytosol] | several | 3.6.3.27 | WP_083026953.1 | -
RIBabc: D-ribose transport via ABC system | ATP [cytosol] + H2O [cytosol] + D-Ribose [extracellular space] => ADP [cytosol] + H+ [cytosol] + Phosphate [cytosol] + D-Ribose [cytosol] | several | 3.6.3.17 | WP_083027891.1 and WP_083027892.1 and WP_083027893.1 | -
SKMt2 | H+ [extracellular space] + Shikimate [extracellular space] <=> H+ [cytosol] + Shikimate [cytosol] | several | - | WP_083027464.1 | -
St: Sulfur diffusion | Sulfur [extracellular space] <=> Sulfur [cytosol] | several | - | none (spontaneous) | -
SULAabc: Sulfoacetate transport via ABC system | ATP [cytosol] + H2O [cytosol] + Sulfoacetate [extracellular space] => ADP [cytosol] + H+ [cytosol] + Phosphate [cytosol] + Sulfoacetate [cytosol] | several | - | - | -
SULabc: Sulfate transport via ABC system | ATP [cytosol] + H2O [cytosol] + Sulfate [extracellular space] => ADP [cytosol] + H+ [cytosol] + Phosphate [cytosol] + Sulfate [cytosol] | several | 3.6.3.25 | WP_046294231.1 and WP_083022317.1 and WP_083022318.1 and WP_083022319.1 | -
TARTRt7: Tartrate/succinate antiporter | Succinate [cytosol] + L-tartrate [extracellular space] <=> L-tartrate [cytosol] + Succinate [extracellular space] | several | - | WP_083027025.1 | -
THMDt2: Thymidine transport in via proton symport | H+ [extracellular space] + Thymidine [extracellular space] => H+ [cytosol] + Thymidine [cytosol] | several | - | - | -
TREabc: Trehalose  transport via ABC system | ATP [cytosol] + H2O [cytosol] + Trehalose [extracellular space] => ADP [cytosol] + H+ [cytosol] + Phosphate [cytosol] + Trehalose [cytosol] | several | - | WP_083027891.1 and WP_083027892.1 and WP_083027893.1 | -
TSULabc: Thiosulfate transport via ABC system | ATP [cytosol] + H2O [cytosol] + Thiosulfate [extracellular space] => ADP [cytosol] + H+ [cytosol] + Phosphate [cytosol] + Thiosulfate [cytosol] | several | 3.6.3.25 | WP_046294231.1 and WP_083022317.1 and WP_083022318.1 and WP_083022319.1 | -
TYRt2r: L tyrosine reversible transport via proton symport | H+ [extracellular space] + L-Tyrosine [extracellular space] <=> H+ [cytosol] + L-Tyrosine [cytosol] | several | - | - | -
XYLabc: D-xylose transport via ABC system | ATP [cytosol] + H2O [cytosol] + D-Xylose [extracellular space] => ADP [cytosol] + H+ [cytosol] + Phosphate [cytosol] + D-Xylose [cytosol] | several | - | WP_083027891.1 and WP_083027892.1 and WP_083027893.1 | -
CITt15: Citrate transport in via Zn complex | Citrate [extracellular space] + H+ [extracellular space] + Zinc [extracellular space] => Citrate [cytosol] + H+ [cytosol] + Zinc [cytosol] | several | - | - | -
ZN2t4: Zinc transport out via antiport | Zinc [cytosol] + H+ [extracellular space] + Potassium [extracellular space] => H+ [cytosol] + Potassium [cytosol] + Zinc [extracellular space] | several | - | WP_083025135.1 | -
Cuabc: Copper transport via ABC system | ATP [cytosol] + H2O [cytosol] + Cu2+ [extracellular space] => ADP [cytosol] + Cu2+ [cytosol] + H+ [cytosol] + Phosphate [cytosol] | several | 3.6.3.4 | WP_083026028.1 | -
Cut1: Copper export via ATPase | ATP [cytosol] + Cu2+ [cytosol] + H2O [cytosol] => ADP [cytosol] + H+ [cytosol] + Phosphate [cytosol] + Cu2+ [extracellular space] | several | 3.6.3.4 | WP_083023781.1 or WP_083026028.1 | -